Organism: Spirodela polyrhiza
Source: MapMan bin assignment (MapMan store resource 545)

Genes assigned to this bin (2):
- spipo27g0010400
- spipo3g0078000

MapMan bin: Protein homeostasis > ubiquitin-proteasome system > ubiquitin-fold protein conjugation > RUB/NEDD8 conjugation (neddylation) > RUB ligase E3 activities > RUB ligase E3 protein (RBX1)
Identifier: 19.2.2.3.4.1
Parent bin: Protein homeostasis > ubiquitin-proteasome system > ubiquitin-fold protein conjugation > RUB/NEDD8 conjugation (neddylation) > RUB ligase E3 activities
